Chorismate biosynthesis in Nitrospina gracilis 3/211

Class: Metabolic intermediate biosynthesis. Proteins placed by automatic annotation (unreviewed entries).

Sub-pathway: chorismate from D-erythrose 4-phosphate and phosphoenolpyruvate
Step 2 of 7: 3-dehydroquinate synthase (EC 4.2.3.4). Genes: aroB (NITGR_260004, M1YY72)
  7-phospho-2-dehydro-3-deoxy-D-arabino-heptonate = 3-dehydroquinate + phosphate [RHEA:21968]
Step 3 of 7: 3-dehydroquinate dehydratase (EC 4.2.1.10); shikimate dehydrogenase (NADP(+)) (EC 1.1.1.25). Genes: aroD (NITGR_40005, M1YZX1)
  3-dehydroquinate = 3-dehydroshikimate + H2O [RHEA:21096]
  shikimate + NADP(+) = 3-dehydroshikimate + NADPH + H(+) [RHEA:17737]
Step 5 of 7: shikimate kinase (EC 2.7.1.71). Genes: aroK (NITGR_1050006, M1YV12)
  shikimate + ATP = 3-phosphoshikimate + ADP + H(+) [RHEA:13121]
Step 6 of 7: 3-phosphoshikimate 1-carboxyvinyltransferase (EC 2.5.1.19). Genes: aroA (NITGR_310064, M1YJ92)
  3-phosphoshikimate + phosphoenolpyruvate = 5-O-(1-carboxyvinyl)-3-phosphoshikimate + phosphate [RHEA:21256]
Step 7 of 7: chorismate synthase (EC 4.2.3.5). Genes: aroC (NITGR_170090, M1YWG9)
  5-O-(1-carboxyvinyl)-3-phosphoshikimate = chorismate + phosphate [RHEA:21020]
